Secondary metabolism > phenolics > flavonoid biosynthesis > dihydroflavonols > flavonoid 3',5'-hydroxylase
Ceratophyllum demersum, MapMan bin assignment (PLAZA 5.0)

Identifier: 9.2.2.5.2
Parent bin: Secondary metabolism > phenolics > flavonoid biosynthesis > dihydroflavonols

Genes assigned to this bin (1):
- CDE08G0785
